Clusters of the STRING functional association network
Organism: Thermoproteus tenax Kra 1

Mixed, incl. S-layer organization, and Polyketide sugar unit biosynthesis: snt-6, TTX_RS03370, TTX_RS05015, TTX_RS06340, TTX_RS06345, TTX_RS06350, rfbC, rfbD, rfbB, rfbA, galE-2, TTX_RS06405, TTX_RS06425, TTX_1345a, TTX_RS06440, TTX_RS06450, TTX_RS06455, TTX_RS06460, TTX_RS06465, TTX_RS06470, TTX_RS10685, TTX_RS10690, TTX_RS06485, TTX_RS06490, TTX_RS06495, TTX_RS06500, TTX_RS06505, TTX_RS06510, TTX_RS06515, TTX_RS06520, TTX_RS06530, TTX_RS06535, TTX_RS06580, snt-4, TTX_RS08305, wecC, TTX_RS09005
Mixed, incl. S-layer organization, and Polyketide sugar unit biosynthesis: snt-6, TTX_RS03370, TTX_RS05015, rfbC, rfbD, rfbB, rfbA, galE-2, TTX_RS06405, TTX_RS06425, TTX_RS06455, TTX_RS06460, TTX_RS06465, TTX_RS06470, TTX_RS10685, TTX_RS10690, TTX_RS06485, TTX_RS06490, TTX_RS06495, TTX_RS06500, TTX_RS06505, TTX_RS06510, TTX_RS06515, TTX_RS06520, TTX_RS06530, TTX_RS06535, TTX_RS06580, snt-4, TTX_RS08305, wecC, TTX_RS09005
Mixed, incl. Polyketide sugar unit biosynthesis, and S-layer organization: snt-6, TTX_RS05015, rfbC, rfbD, rfbB, rfbA, galE-2, TTX_RS06405, TTX_RS06425, TTX_RS06455, TTX_RS06460, TTX_RS06465, TTX_RS06470, TTX_RS10685, TTX_RS10690, TTX_RS06530, TTX_RS06535, TTX_RS06580, snt-4, TTX_RS08305, wecC, TTX_RS09005
Polyketide sugar unit biosynthesis, and Polysaccharide biosynthetic process: snt-6, TTX_RS05015, rfbC, rfbD, rfbB, rfbA, galE-2, TTX_RS06425, snt-4, TTX_RS08305, wecC, TTX_RS09005
Polyketide sugar unit biosynthesis: snt-6, rfbC, rfbD, rfbB, rfbA, snt-4
Polysaccharide biosynthetic process, and NADPH regeneration: TTX_RS05015, galE-2, TTX_RS08305, wecC, TTX_RS09005
Glycosyltransferase 2-like, and Polysaccharide biosynthesis C-terminal domain: TTX_RS06455, TTX_RS06460, TTX_RS06465, TTX_RS06470, TTX_RS10685
Protein glycosylation, and Glycoside hydrolase/deacetylase, beta/alpha-barrel: TTX_RS06500, TTX_RS06505, TTX_RS06510, TTX_RS06515, TTX_RS06520
Domain of unknown function DUF1616, and Nucleotide-sugar metabolic process: TTX_RS06540, TTX_RS06545, TTX_RS06550, TTX_1369, TTX_RS06560
Mixed, incl. MitoNEET, CDGSH iron-sulfur domain, and Dinitrogenase iron-molybdenum cofactor: TTX_RS10505, TTX_RS06325, TTX_1323a, TTX_RS06330, TTX_RS06335
Mixed, incl. Peptidyl-lysine modification, and Mycolic acid cyclopropane synthetase: TTX_RS03465, TTX_RS03470, TTX_RS03480, dys, gpt, TTX_RS03495
Mixed, incl. Glycerophospholipid metabolism, and Polyol metabolic process: phi, ubiA-2, gldA, pfpI, hps, TTX_RS07315, TTX_RS07320, TTX_RS07405, ino1, TTX_RS08260, TTX_RS08270, elf1, TTX_1716, fbpA/suhB, TTX_RS10570
Mixed, incl. Glycerophospholipid metabolism, and DJ-1/PfpI: phi, ubiA-2, gldA, pfpI, hps, TTX_RS07315, TTX_RS07320, TTX_RS08270
Mixed, incl. Polyol metabolic process, and Zinc finger, SWIM-type: TTX_RS07405, ino1, TTX_RS08260, elf1, TTX_1716, fbpA/suhB, TTX_RS10570
Mixed, incl. YbhB/YbcL, and Amino acid/polyamine transporter I: TTX_RS00035, potE, TTX_RS00045, TTX_RS00050, pus10, TTX_RS02990, TTX_RS03000, TTX_RS03005
Mixed, incl. Endodeoxyribonuclease activity, and Helicase HerA, central domain: TTX_RS00910, hjr, TTX_RS00920, TTX_RS00925, TTX_RS00930, fucA, TTX_RS00940, TTX_RS00945, TTX_RS00950, nurA, herA, citE, nfi, taqD, TTX_RS08010, TTX_RS08880, TTX_RS08885, TTX_RS10115, TTX_RS10120, TTX_RS10130
Mixed, incl. Endodeoxyribonuclease activity, and Riboflavin metabolism: TTX_RS00910, hjr, TTX_RS00920, TTX_RS00925, TTX_RS00930, fucA, TTX_RS00940, TTX_RS00945, TTX_RS00950, citE, nfi, taqD, TTX_RS08010
Mixed, incl. Geranylgeranyl reductase family, and Endonuclease activity, active with either ribo- or deoxyribonucleic acids and producing 3-phosphomonoesters: TTX_RS00910, hjr, TTX_RS00920, TTX_RS00925, TTX_RS00930, TTX_RS00945
Mixed, incl. Glycine metabolic process, and CBS domain: TTX_RS08880, TTX_RS08885, TTX_RS10115, TTX_RS10120, TTX_RS10130
Mixed, incl. NfeD-like, C-terminal domain, and Cell motility: TTX_RS01790, TTX_RS01795, glpG, thpS, TTX_RS01810, TTX_RS10370, STOPP, TTX_RS03705, TTX_RS10375, TTX_RS08910, TTX_RS08915, TTX_RS09725, TTX_RS09730
Mixed, incl. NfeD-like, C-terminal domain, and N-lysine methyltransferase FAM173A/B: TTX_RS10370, STOPP, TTX_RS03705, TTX_RS10375, TTX_RS08910, TTX_RS08915
Mixed, incl. CoA hydrolase activity, and Aspartic-type peptidase activity: TTX_RS01790, TTX_RS01795, glpG, thpS, TTX_RS01810
Mixed, incl. Phenol-containing compound metabolic process, and HAD-superfamily hydrolase, subfamily IIB: TTX_RS02680, TTX_RS02685, gloB, TTX_RS09375, TTX_RS09380
Mixed, incl. Starch and sucrose metabolism, and Carbohydrate transmembrane transporter activity: TTX_RS00055, TTX_RS00065, TTX_RS00270, malK, ugpE, ugpB, TTX_RS00290, proP, argF, glcT, glcS, glcU, glcV, TTX_RS01650, TTX_RS01700, TTX_RS01900, TTX_RS01940, TTX_RS02670, TTX_RS02675, TTX_RS04065, TTX_RS04070, TTX_RS04075, TTX_RS04085, mscS-2, TTX_RS05520, gaa, TTX_RS06055, TTX_RS06610, TTX_RS06640, TTX_RS06645, TTX_RS06650, TTX_RS06655, TTX_RS06660, TTX_RS06665, glgP, amyA, glgA, lacS, TTX_RS07360, TTX_RS07375, TTX_RS07705, TTX_RS07710, TTX_RS07715, TTX_RS07720, TTX_RS08425, malZ, malD, malF, malE, amyA-2
Mixed, incl. Carbohydrate transmembrane transporter activity, and Starch and sucrose metabolism: TTX_RS00055, TTX_RS00065, TTX_RS00270, malK, ugpE, ugpB, TTX_RS00290, argF, glcT, glcS, glcU, glcV, TTX_RS01650, TTX_RS01900, TTX_RS02670, TTX_RS02675, TTX_RS04075, TTX_RS04085, mscS-2, gaa, TTX_RS06610, TTX_RS06665, glgP, amyA, glgA, TTX_RS08425, malZ, malD, malF, malE, amyA-2
Mixed, incl. Starch and sucrose metabolism, and Carbohydrate transmembrane transporter activity: malK, argF, glcT, glcS, glcU, glcV, TTX_RS01650, TTX_RS02670, TTX_RS02675, gaa, glgP, amyA, glgA, TTX_RS08425, malZ, malD, malF, malE, amyA-2
Carbohydrate transmembrane transporter activity, and TOBE domain: malK, glcT, glcS, glcU, glcV, malD, malF, malE
Starch and sucrose metabolism: argF, gaa, glgP, amyA, glgA, TTX_RS08425, malZ
4Fe4S-binding SPASM domain, and Major facilitator superfamily: TTX_RS00055, TTX_RS00065, TTX_RS01900, TTX_RS06610, TTX_RS06665
Mixed, incl. Amino acid permease, and Sugar (and other) transporter: proP, TTX_RS01700, TTX_RS01940, TTX_RS04065, TTX_RS04070, TTX_RS05520, TTX_RS06055, TTX_RS06640, TTX_RS06645, TTX_RS06650, TTX_RS06655, TTX_RS06660
Sugar (and other) transporter, and Amino acid permease: proP, TTX_RS01700, TTX_RS01940, TTX_RS05520, TTX_RS06055
Mixed, incl. Amino acid permease, and Sulfite exporter TauE/SafE: TTX_RS06640, TTX_RS06645, TTX_RS06650, TTX_RS06655, TTX_RS06660
Mostly uncharacterized, incl. Major facilitator superfamily, and FAD/NAD(P)-binding domain: TTX_RS00150, TTX_RS00155, TTX_RS00230, TTX_RS00235, TTX_RS00295, TTX_RS00300, TTX_RS00305, TTX_RS00310, cafA, TTX_RS00545, fucI, TTX_RS01385, TTX_RS01560, TTX_RS01855, TTX_RS01860, selD/acyP, sirA, TTX_RS02040, TTX_RS03330, TTX_RS03680, TTX_RS03800, TTX_RS03855, phoH, TTX_RS04975, corA, TTX_RS05005, TTX_RS05010, TTX_RS05200, TTX_RS06050, TTX_RS07200, TTX_RS07215, TTX_RS07220, TTX_RS07225, cas4, TTX_RS07740, TTX_RS09110, TTX_RS09115, hypothetical, TTX_RS09125, TTX_RS09145, fruK, TTX_RS10145
Mixed, incl. Major facilitator superfamily, and FAD/NAD(P)-binding domain: TTX_RS00150, TTX_RS00155, TTX_RS00230, TTX_RS00235, cafA, TTX_RS00545, fucI, TTX_RS01385, TTX_RS01560, TTX_RS01855, TTX_RS01860, TTX_RS03330, TTX_RS03680, TTX_RS03800, TTX_RS03855, phoH, TTX_RS04975, corA, TTX_RS05005, TTX_RS05010, TTX_RS05200, TTX_RS06050, TTX_RS07200, TTX_RS07215, TTX_RS07220, TTX_RS07225, cas4, TTX_RS07740, TTX_RS09110, TTX_RS09115, hypothetical, TTX_RS09125, TTX_RS09145, fruK, TTX_RS10145
Mixed, incl. Major facilitator superfamily, and L-fucose isomerase, N-terminal/central domain superfamily: TTX_RS00150, TTX_RS00155, TTX_RS00230, TTX_RS00235, cafA, TTX_RS00545, fucI, TTX_RS01385, TTX_RS01560, TTX_RS01855, TTX_RS01860, TTX_RS03330, TTX_RS03680, TTX_RS03800, TTX_RS03855, phoH, TTX_RS04975, corA, TTX_RS05005, TTX_RS05010, TTX_RS05200, TTX_RS06050, TTX_RS07200, TTX_RS07215, TTX_RS07220, TTX_RS07225, cas4, TTX_RS07740, fruK, TTX_RS10145
Mixed, incl. Major facilitator superfamily, and L-fucose isomerase, N-terminal/central domain superfamily: TTX_RS00150, TTX_RS00155, TTX_RS00230, TTX_RS00235, cafA, TTX_RS00545, fucI, TTX_RS01385, TTX_RS01560, TTX_RS03330, TTX_RS03680, TTX_RS03800, TTX_RS03855, phoH, TTX_RS04975, corA, TTX_RS05200, TTX_RS06050, cas4, TTX_RS07740, fruK, TTX_RS10145
Mixed, incl. FAD/NAD(P)-binding domain, and Exodeoxyribonuclease activity: TTX_RS00230, TTX_RS00235, TTX_RS01385, TTX_RS01560, TTX_RS03680, TTX_RS03800, TTX_RS03855, TTX_RS04975, corA, TTX_RS05200, TTX_RS06050, cas4, TTX_RS07740, fruK, TTX_RS10145
Mixed, incl. FAD/NAD(P)-binding domain, and Exodeoxyribonuclease activity: TTX_RS01385, TTX_RS01560, TTX_RS03680, TTX_RS03800, TTX_RS03855, TTX_RS04975, corA, TTX_RS05200, TTX_RS06050, cas4
Mixed, incl. Exodeoxyribonuclease activity, and FAD binding domain: TTX_RS01385, TTX_RS01560, TTX_RS03680, TTX_RS03800, cas4
L-fucose isomerase, N-terminal/central domain superfamily, and mRNA binding: cafA, TTX_RS00545, fucI, TTX_RS03330, phoH
